# RNA biosynthesis > transcriptional regulation > transcription factor (NAC)

Organism: Secale cereale
Source: MapMan bin assignment (PLAZA 5.0)

Genes assigned to this bin (165):
GWHGASIY001139, GWHGASIY001144, GWHGASIY002364, GWHGASIY002561, GWHGASIY002780, GWHGASIY003443, GWHGASIY003468, GWHGASIY005321, GWHGASIY005934, GWHGASIY005935, GWHGASIY006428, GWHGASIY006429, GWHGASIY006430, GWHGASIY006431, GWHGASIY006432, GWHGASIY006433, GWHGASIY006434, GWHGASIY006439, GWHGASIY006440, GWHGASIY007754, GWHGASIY008859, GWHGASIY009014, GWHGASIY009181, GWHGASIY009228, GWHGASIY009302,
GWHGASIY009310, GWHGASIY009311, GWHGASIY009312, GWHGASIY009327, GWHGASIY009328, GWHGASIY009529, GWHGASIY009575, GWHGASIY009773, GWHGASIY009904, GWHGASIY009968, GWHGASIY010754, GWHGASIY011119, GWHGASIY012147, GWHGASIY012148, GWHGASIY012250, GWHGASIY012261, GWHGASIY013100, GWHGASIY013274, GWHGASIY013276, GWHGASIY013277, GWHGASIY013298, GWHGASIY013316, GWHGASIY013317, GWHGASIY013318, GWHGASIY013423,
GWHGASIY013655, GWHGASIY013833, GWHGASIY014577, GWHGASIY014707, GWHGASIY015750, GWHGASIY016362, GWHGASIY016773, GWHGASIY016799, GWHGASIY016901, GWHGASIY017036, GWHGASIY017062, GWHGASIY017122, GWHGASIY017485, GWHGASIY017762, GWHGASIY018652, GWHGASIY019006, GWHGASIY019007, GWHGASIY019130, GWHGASIY020011, GWHGASIY020260, GWHGASIY020378, GWHGASIY020589, GWHGASIY020591, GWHGASIY020592, GWHGASIY020593,
GWHGASIY020632, GWHGASIY020648, GWHGASIY020651, GWHGASIY020680, GWHGASIY020782, GWHGASIY020859, GWHGASIY021330, GWHGASIY021712, GWHGASIY022357, GWHGASIY022358, GWHGASIY022359, GWHGASIY022360, GWHGASIY023104, GWHGASIY023422, GWHGASIY023424, GWHGASIY024489, GWHGASIY024993, GWHGASIY025303, GWHGASIY025447, GWHGASIY025448, GWHGASIY025799, GWHGASIY026403, GWHGASIY026899, GWHGASIY026906, GWHGASIY026950,
GWHGASIY027108, GWHGASIY027279, GWHGASIY027859, GWHGASIY027860, GWHGASIY028845, GWHGASIY028847, GWHGASIY028947, GWHGASIY028949, GWHGASIY028951, GWHGASIY028952, GWHGASIY029428, GWHGASIY029835, GWHGASIY030059, GWHGASIY030360, GWHGASIY030518, GWHGASIY030614, GWHGASIY030681, GWHGASIY031030, GWHGASIY031479, GWHGASIY032027, GWHGASIY032372, GWHGASIY034242, GWHGASIY034245, GWHGASIY034246, GWHGASIY034247,
GWHGASIY034754, GWHGASIY034755, GWHGASIY034890, GWHGASIY035375, GWHGASIY035933, GWHGASIY035958, GWHGASIY036119, GWHGASIY036286, GWHGASIY036549, GWHGASIY036550, GWHGASIY037332, GWHGASIY038966, GWHGASIY038971, GWHGASIY038987, GWHGASIY039012, GWHGASIY039258, GWHGASIY039379, GWHGASIY039392, GWHGASIY039422, GWHGASIY039521, GWHGASIY039535, GWHGASIY039602, GWHGASIY039701, GWHGASIY039841, GWHGASIY039906,
GWHGASIY040096, GWHGASIY040144, GWHGASIY040865, GWHGASIY040929, GWHGASIY041386, GWHGASIY041390, GWHGASIY041529, GWHGASIY042268, GWHGASIY042280, GWHGASIY042392, GWHGASIY043070, GWHGASIY043105, GWHGASIY043405, GWHGASIY043797, GWHGASIY043800

Identifier: 15.5.17
Parent bin: RNA biosynthesis > transcriptional regulation
